Dimethylallyl diphosphate biosynthesis in Caulobacter henricii

Class: Isoprenoid biosynthesis. Proteins placed by automatic annotation (unreviewed entries).

Sub-pathway: dimethylallyl diphosphate from (2E)-4-hydroxy-3-methylbutenyl diphosphate
Step 1 of 1: 4-hydroxy-3-methylbut-2-enyl diphosphate reductase (EC 1.17.7.4). Genes: ispH (AQ619_01460, A0A0P0NVU8)
  isopentenyl diphosphate + 2 oxidized [2Fe-2S]-[ferredoxin] + H2O = (2E)-4-hydroxy-3-methylbut-2-enyl diphosphate + 2 reduced [2Fe-2S]-[ferredoxin] + 2 H(+) [RHEA:24488]
  dimethylallyl diphosphate + 2 oxidized [2Fe-2S]-[ferredoxin] + H2O = (2E)-4-hydroxy-3-methylbut-2-enyl diphosphate + 2 reduced [2Fe-2S]-[ferredoxin] + 2 H(+) [RHEA:24825]
